Glycolysis / Gluconeogenesis in Brochothrix campestris FSL F6 1037
Subsystem of EMBL GEMs Brochothrix campestris FSL F6 1037, a genome-scale metabolic model of Brochothrix campestris FSL F6 1037. It holds 18 reactions and 21 genes.
The model file names no subsystems; reactions are grouped by the subsystem or pathway that their identifiers have in BiGG, VMH, KEGG or MetaCyc, so a group may be only a fragment of its pathway.

- Ethanol + NADP+ <=> Acetaldehyde + H+ + NADPH in the cytosol. Alcohol dehydrogenase (ethanol, NADP) (EC 1.1.1.1, 1.1.1.184, 1.1.1.2), encoded by WP_051456768.1.
- D-Glycerate 2-phosphate <=> H2O + Phosphoenolpyruvate in the cytosol. Enolase (EC 4.2.1.11), encoded by WP_035314327.1.
- ADP + H+ + Phosphoenolpyruvate => ATP + Pyruvate in the cytosol. Pyruvate kinase (EC 2.7.1.40), encoded by WP_035314123.1.
- L-Lactate + NAD+ <=> H+ + NADH + Pyruvate in the cytosol. L-lactate dehydrogenase (EC 1.1.1.27), encoded by WP_035315464.1.
- CoA + NAD+ + Pyruvate => Acetyl-CoA + CO2 + NADH in the cytosol. Pyruvate dehydrogenase (EC 2.3.1.12), encoded by (WP_035313384.1 and WP_035313385.1 and WP_035313387.1) or (WP_035313384.1 and WP_035313385.1 and WP_035313387.1 and WP_035313388.1).
- NAD+ + Dihydrolipolprotein => H+ + NADH + Lipoylprotein in the cytosol. Glycine-cleavage complex (EC 1.8.1.4), encoded by WP_035313384.1.
- D-Glycerate 2-phosphate <=> 3-Phospho-D-glycerate in the cytosol. Phosphoglycerate mutase (EC 5.4.2.12), encoded by WP_035314234.1 or WP_035314329.1 or WP_035314847.1 or WP_035315431.1.
- D-Fructose 1,6-bisphosphate <=> Dihydroxyacetone phosphate + Glyceraldehyde 3-phosphate in the cytosol. Fructose-bisphosphate aldolase (EC 4.1.2.13), encoded by WP_035313032.1.
- Dihydroxyacetone phosphate <=> Glyceraldehyde 3-phosphate in the cytosol. Triose-phosphate isomerase (EC 5.3.1.1), encoded by WP_035314331.1.
- Glyceraldehyde 3-phosphate + NAD+ + Phosphate <=> 3-Phospho-D-glyceroyl phosphate + H+ + NADH in the cytosol. Glyceraldehyde-3-phosphate dehydrogenase (EC 1.2.1.59), encoded by WP_035314334.1.
- D-Fructose 1,6-bisphosphate + H2O => D-Fructose 6-phosphate + Phosphate in the cytosol. Fructose-bisphosphatase (EC 3.1.3.11), encoded by WP_035313589.1.
- ATP + D-Fructose 6-phosphate => ADP + D-Fructose 1,6-bisphosphate + H+ in the cytosol. Phosphofructokinase (EC 2.7.1.11), encoded by WP_035314156.1.
- D-Glucose 6-phosphate <=> D-Fructose 6-phosphate in the cytosol. Glucose-6-phosphate isomerase (EC 5.3.1.9), encoded by WP_035314288.1.
- D-Glucose 6-phosphate + H2O => D-Glucose + Phosphate in the cytosol. Glucose-6-phosphate phosphatase (EC 3.1.3.9), encoded by WP_035313025.1.
- ATP + D-Glucose => ADP + D-Glucose 6-phosphate + H+ in the cytosol. Hexokinase (D-glucose:ATP) (EC 2.7.1.2), encoded by WP_035314181.1.
- Glycogen + Phosphate => D-Glucose 1-phosphate in the cytosol. Glycogen phosphorylase, no gene assigned.
- ATP + D-Glucose 1-phosphate + H+ => ADPglucose + Diphosphate in the cytosol. Glucose-1-phosphate adenylyltransferase (EC 2.7.7.27), encoded by WP_035315107.1.
- ADPglucose => ADP + Glycogen + H+ in the cytosol. Glycogen synthase (ADPGlc) (EC 2.4.1.21), no gene assigned.